Acetyl-CoA biosynthesis in Plasticicumulans lactativorans

Class: Metabolic intermediate biosynthesis. Proteins placed by automatic annotation (unreviewed entries).

Sub-pathway: acetyl-CoA from acetate
Step 1 of 2: acetate kinase (EC 2.7.2.1). Genes: ackA (EV699_115126, A0A4R2LBZ0)
  acetate + ATP = acetyl phosphate + ADP [RHEA:11352]
